Acetyl-CoA biosynthesis in Anaerobranca californiensis DSM 14826

Class: Metabolic intermediate biosynthesis. Proteins placed by automatic annotation (unreviewed entries).

Sub-pathway: acetyl-CoA from acetate
Step 1 of 2: acetate kinase (EC 2.7.2.1). Genes: ackA (SAMN02745227_00190, A0A1M6KNM8)
  acetate + ATP = acetyl phosphate + ADP [RHEA:11352]
